# Inositol phosphate metabolism - Pampinifervens diazotrophicum
KEGG pathway pdiz00562
Organism: Pampinifervens diazotrophicum (Prokaryotes > Bacteria > Aquificota > Pampinifervens)
Derived from the reference map by orthology, which does not show that the pathway is active here.
Only part of this genome's gene assignments is listed here.
Class: Metabolism > Carbohydrate metabolism

## Reactions
Glycerone phosphate => D-Glyceraldehyde 3-phosphate. D-Glyceraldehyde 3-phosphate <=> Glycerone phosphate (R01015, EC 5.3.1.1). Catalysed by triosephosphate isomerase (TIM): tpiA (IAE16_03745).
